EMBL GEMs Leptospira kmetyi serovar Malaysia str Bejo Iso9: Nitrogen metabolism
Organism: Leptospira kmetyi serovar Malaysia str Bejo Iso9
5 reactions and 3 genes.
The model file names no subsystems; reactions are grouped by the subsystem or pathway that their identifiers have in BiGG, VMH, KEGG or MetaCyc, so a group may be only a fragment of its pathway.

1. L-glutamate ferredoxin oxidoreductase (GLMS_syn), EC 1.4.7.1
   2-Oxoglutarate + L-Glutamine + 2 H+ + 2 Reduced ferredoxin → 2 L-Glutamate + 2 Oxidized ferredoxin  (cytosol)
   Genes: WP_010575418.1

2. Carboxylic acid dissociation (H2CO3D)
   CO2 + H2O ⇌ Carbonic acid  (cytosol)
   Genes: WP_010576009.1

3. Nitrate reductase (Ubiquinol-8) (NO3R1bpp)
   Ubiquinol-8 [cytosol] + Nitrate [periplasm] → Ubiquinone-8 [cytosol] + H2O [periplasm] + Nitrite [periplasm]

4. Nitrite Reductase (Ubiquinole-8, periplasm) (NTRIR3pp)
   3 Ubiquinol-8 [cytosol] + 2 H+ [periplasm] + Nitrite [periplasm] → 3 Ubiquinone-8 [cytosol] + 2 H2O [periplasm] + Ammonium [periplasm]

5. Nitric oxide dioxygenase (NODOy), EC 1.14.12.17
   NADPH + 2 Nitric oxide + 2 O2 → H+ + NADP+ + 2 Nitrate  (cytosol)
   Genes: WP_010573834.1